Nicotinate and nicotinamide metabolism - Jatrophihabitans sp. GAS493
KEGG pathway jat00760
Organism: Jatrophihabitans sp. GAS493 (Prokaryotes > Bacteria > Actinomycetota > Jatrophihabitans)
Projected from a reference pathway through KEGG orthologs, so not all of it need apply to this organism.
Only part of this genome's gene assignments is listed here.
Class: Metabolism > Metabolism of cofactors and vitamins

Reactions:
Nicotinate D-ribonucleotide <=> Nicotinate. Nicotinate D-ribonucleotide + Diphosphate + ADP + Orthophosphate <=> Nicotinate + 5-Phospho-alpha-D-ribose 1-diphosphate + ATP + H2O + H+ (R01724, EC 6.3.4.21). Catalysed by nicotinate phosphoribosyltransferase: SAMN05892883_2002.
